GDP-L-fucose biosynthesis via de novo pathway in Epilithonimonas mollis

Class: Nucleotide-sugar biosynthesis. Proteins placed by automatic annotation (unreviewed entries).

Sub-pathway: GDP-L-fucose from GDP-alpha-D-mannose
Step 2 of 2: GDP-L-fucose synthase (EC 1.1.1.271). Genes: fcl (SAMN05444371_1747, A0A1M6R8U1)
  GDP-beta-L-fucose + NADP(+) = GDP-4-dehydro-alpha-D-rhamnose + NADPH + H(+) [RHEA:18885]
